L-arabinose degradation via L-ribulose in Alloscardovia theropitheci

Class: Carbohydrate degradation. Proteins placed by automatic annotation (unreviewed entries).

Sub-pathway: D-xylulose 5-phosphate from L-arabinose (bacterial route)
Step 1 of 3: L-arabinose isomerase (EC 5.3.1.4). Genes: araA (EJ419_07415, A0A4R0QUR4)
  beta-L-arabinopyranose = L-ribulose [RHEA:14821]
